Pathway: Folate biosynthesis - Microbacterium schleiferi
KEGG pathway msf00790
Organism: Microbacterium schleiferi (Prokaryotes > Bacteria > Actinomycetota > Microbacterium)
Genes are placed on KEGG's reference pathway by orthology. The organism may not use every step.
Class: Metabolism > Metabolism of cofactors and vitamins

[Tetrahydrofolate biosynthesis, GTP => THF (module M00126, partly present)]
(1) GTP => Formamidopyrimidine nucleoside triphosphate. GTP + H2O <=> Formamidopyrimidine nucleoside triphosphate (R00428, EC 3.5.4.16). Catalysed by GTP cyclohydrolase IA: IT882_01035.
(2) Formamidopyrimidine nucleoside triphosphate => 2,5-Diaminopyrimidine nucleoside triphosphate. Formamidopyrimidine nucleoside triphosphate + H2O <=> 2,5-Diaminopyrimidine nucleoside triphosphate + Formate (R05046, EC 3.5.4.16). Catalysed by GTP cyclohydrolase IA: IT882_01035.
(3) 2,5-Diaminopyrimidine nucleoside triphosphate <=> 2,5-Diamino-6-(5'-triphosphoryl-3',4'-trihydroxy-2'-oxopentyl)-amino-4-oxopyrimidine (R05048, EC 3.5.4.16). Catalysed by GTP cyclohydrolase IA: IT882_01035.
(4) 2,5-Diamino-6-(5'-triphosphoryl-3',4'-trihydroxy-2'-oxopentyl)-amino-4-oxopyrimidine => 7,8-Dihydroneopterin 3'-triphosphate. 7,8-Dihydroneopterin 3'-triphosphate + H2O <=> 2,5-Diamino-6-(5'-triphosphoryl-3',4'-trihydroxy-2'-oxopentyl)-amino-4-oxopyrimidine (R04639, EC 3.5.4.16). Catalysed by GTP cyclohydrolase IA: IT882_01035.
(5) 7,8-Dihydroneopterin 3'-triphosphate => Dihydroneopterin phosphate. Reaction R04638. No gene is listed for this step.
(6) Dihydroneopterin phosphate => 7,8-Dihydroneopterin. Reaction R04621. No gene is listed for this step.
(7) 7,8-Dihydroneopterin => 6-(Hydroxymethyl)-7,8-dihydropterin. 7,8-Dihydroneopterin <=> Glycolaldehyde + 6-(Hydroxymethyl)-7,8-dihydropterin (R03504, EC 4.1.2.25). Catalysed by 7,8-dihydroneopterin aldolase/epimerase/oxygenase: folB (IT882_01045).
(8) 6-(Hydroxymethyl)-7,8-dihydropterin => 6-Hydroxymethyl-7,8-dihydropterin diphosphate. ATP + 6-(Hydroxymethyl)-7,8-dihydropterin <=> AMP + 6-Hydroxymethyl-7,8-dihydropterin diphosphate (R03503, EC 2.7.6.3). Catalysed by 2-amino-4-hydroxy-6-hydroxymethyldihydropteridine diphosphokinase: folK (IT882_01050).
(9) From the product of step 7: 6-(Hydroxymethyl)-7,8-dihydropterin => Dihydropteroate. 6-(Hydroxymethyl)-7,8-dihydropterin + 4-Aminobenzoate <=> Dihydropteroate + H2O (R03066, EC 2.5.1.15). Catalysed by dihydropteroate synthase: folP (IT882_01040).
(10) From the product of step 8: 6-Hydroxymethyl-7,8-dihydropterin diphosphate => Dihydropteroate. 6-Hydroxymethyl-7,8-dihydropterin diphosphate + 4-Aminobenzoate <=> Diphosphate + Dihydropteroate (R03067, EC 2.5.1.15). Catalysed by dihydropteroate synthase: folP.
(11) Dihydropteroate => Dihydrofolate. ATP + Dihydropteroate + L-Glutamate <=> ADP + Orthophosphate + Dihydrofolate (R02237, EC 6.3.2.12, 6.3.2.17). Catalysed by dihydrofolate synthase / folylpolyglutamate synthase: IT882_08520.
(12) Dihydrofolate <=> Tetrahydrofolate. Reaction R00936 or R00939. No gene is listed for this step.

[Molybdenum cofactor biosynthesis, GTP => molybdenum cofactor (module M00880, partly present)]
(1) GTP => (8S)-3',8-Cyclo-7,8-dihydroguanosine 5'-triphosphate. GTP + S-Adenosyl-L-methionine + Reduced acceptor <=> (8S)-3',8-Cyclo-7,8-dihydroguanosine 5'-triphosphate + 5'-Deoxyadenosine + L-Methionine + Acceptor (R09394, EC 4.1.99.22). Catalysed by GTP 3',8-cyclase: moaA (IT882_02830).
(2) (8S)-3',8-Cyclo-7,8-dihydroguanosine 5'-triphosphate => Precursor Z. (8S)-3',8-Cyclo-7,8-dihydroguanosine 5'-triphosphate + H2O <=> Precursor Z + Diphosphate (R11372, EC 4.6.1.17). Catalysed by cyclic pyranopterin monophosphate synthase: moaC (IT882_02815).
(3) Precursor Z => Molybdopterin. Precursor Z + 2 Thiocarboxy-[sulfur-carrier protein] <=> Molybdopterin + 2 Sulfur-carrier protein (R09395, EC 2.8.1.12). Catalysed by molybdopterin synthase catalytic subunit: IT882_02835.
(4) Molybdopterin => Adenylated molybdopterin. Reaction R09726. No gene is listed for this step.
(5) Adenylated molybdopterin => Molybdoenzyme molybdenum cofactor. Adenylated molybdopterin + Molybdate <=> Molybdoenzyme molybdenum cofactor + AMP + H2O (R09735, EC 2.10.1.1). Catalysed by molybdopterin molybdotransferase: IT882_02810.

[Further reactions]
  7,8-Dihydroneopterin => 7,8-Dihydroxanthopterin. 7,8-Dihydroneopterin + Oxygen <=> 7,8-Dihydroxanthopterin + Formate + Glycolaldehyde (R11037, EC 1.13.11.81). Catalysed by 7,8-dihydroneopterin aldolase/epimerase/oxygenase: folB.
  7,8-Dihydroneopterin <=> 7,8-Dihydromonapterin (R11073, EC 5.1.99.8). Catalysed by 7,8-dihydroneopterin aldolase/epimerase/oxygenase: folB.
  Tetrahydrofolate <=> THF-L-glutamate. ATP + Tetrahydrofolate + L-Glutamate <=> ADP + Orthophosphate + THF-L-glutamate (R00942, EC 6.3.2.17). Catalysed by dihydrofolate synthase / folylpolyglutamate synthase: IT882_08520.
  Chorismate => 4-Amino-4-deoxychorismate. Chorismate + L-Glutamine <=> 4-Amino-4-deoxychorismate + L-Glutamate (R01716, EC 2.6.1.85). Catalysed by para-aminobenzoate synthetase component II: IT882_00125; para-aminobenzoate synthetase component I: IT882_08400.
  THF-polyglutamate <=> THF-polyglutamate. ATP + THF-polyglutamate(n) + L-Glutamate <=> ADP + Orthophosphate + THF-polyglutamate(n+1) (R04241, EC 6.3.2.17). Catalysed by dihydrofolate synthase / folylpolyglutamate synthase: IT882_08520.

[Compounds on the reference map, across all species]
GTP; Tetrahydrofolate; 5-Phospho-alpha-D-ribose 1-diphosphate; 4-Hydroxybenzoate; Chorismate; Glycolaldehyde; Dihydrobiopterin; Tetrahydrobiopterin; Dihydrofolate; Folate; 4-Aminobenzoate; Sepiapterin; Dihydropteroate; 5,6,7,8-Tetrahydromethanopterin; 6-(Hydroxymethyl)-7,8-dihydropterin; 2,5-Diamino-6-(5-phospho-D-ribosylamino)pyrimidin-4(3H)-one; Pyrimidodiazepine; 7,8-Dihydrobiopterin; THF-polyglutamate; 6-Pyruvoyltetrahydropterin; 6-Lactoyl-5,6,7,8-tetrahydropterin; 6-Hydroxymethyl-7,8-dihydropterin diphosphate; 7,8-Dihydroneopterin; 7,8-Dihydroneopterin 3'-triphosphate; Formamidopyrimidine nucleoside triphosphate; 2,5-Diaminopyrimidine nucleoside triphosphate; Molybdopterin; Dihydroneopterin phosphate; Neopterin; 7,8-Dihydromethanopterin; 2,5-Diamino-6-(5'-triphosphoryl-3',4'-trihydroxy-2'-oxopentyl)-amino-4-oxopyrimidine; Biopterin; THF-L-glutamate; 4-Amino-4-deoxychorismate; 4a-Hydroxytetrahydrobiopterin; 7-Cyano-7-carbaguanine; 7-Aminomethyl-7-carbaguanine; Molybdoenzyme molybdenum cofactor; Precursor Z; Tetrahydrosarcinapterin; Adenylated molybdopterin; Guanylyl molybdenum cofactor; 6-Carboxy-5,6,7,8-tetrahydropterin; 7-Carboxy-7-carbaguanine; L-threo-Tetrahydrobiopterin; 4-(beta-D-Ribofuranosyl)aniline 5'-phosphate; N-[(7,8-Dihydropterin-6-yl)methyl]-4-(beta-D-ribofuranosyl)aniline 5'-phosphate; 7,8-Dihydroneopterin 2'-phosphate; 7,8-Dihydroneopterin 2',3'-cyclic phosphate; 5,6,7,8-Tetrahydromonapterin; 7,8-Dihydromonapterin; 7,8-Dihydroxanthopterin; 7,8-Dihydromonapterin 3'-triphosphate; 4-(beta-D-Ribofuranosyl)phenol 5'-phosphate; (8S)-3',8-Cyclo-7,8-dihydroguanosine 5'-triphosphate; Cytidylyl molybdenum cofactor; Thio-molybdenum cofactor; 6-(1'-Hydroxy-2'-oxopropyl)-tetrahydropterin

[Related pathways]
  Purine metabolism; Benzoate degradation; Phenylalanine, tyrosine and tryptophan biosynthesis; One carbon pool by folate; Methane metabolism
